Sphingolipid metabolism in Tulasnella calospora MUT 4182

Class: Lipid metabolism. Proteins placed by automatic annotation (unreviewed entries).

Other members. Genes: M407DRAFT_32408 (A0A0C3L903), M407DRAFT_8823 (A0A0C3QGM5)
